One subsystem of 1891644.4 (emmamglass/ProbioticsAndWomensHealth), a genome-scale metabolic model of Epidermidibacterium keratini: 3 reactions and 3 genes.
The model file names no subsystems; reactions are grouped by the subsystem or pathway that their identifiers have in BiGG, VMH, KEGG or MetaCyc, so a group may be only a fragment of its pathway.
Gene identifiers with a prefix, such as eke:EK0264_05970, appear to be sequence matches in KEGG and can belong to other species.

- Trinitrotoluene + 2 NADPH + 2 H+ <-> 4-Hydroxylamino-2,6-dinitrotoluene + H2O + 2 NADP in the cytosol. rxn07804 (EC 1.-.-.-), encoded by eke:EK0264_05970 or eke:EK0264_04055 or care:LT85_0244.
- 2 NADH + 2 H+ + Trinitrotoluene <-> H2O + 2 NAD + 4-Hydroxylamino-2,6-dinitrotoluene in the cytosol. rxn07807 (EC 1.-.-.-), encoded by eke:EK0264_05970 or eke:EK0264_04055 or care:LT85_0244.
- 2 NADH + 2 H+ + Trinitrotoluene <-> 2-Hydroxylamino-4,6-dinitrotoluene + H2O + 2 NAD in the cytosol. rxn07832 (EC 1.-.-.-), encoded by eke:EK0264_05970 or eke:EK0264_04055 or care:LT85_0244.

Genes: eke:EK0264_05970, eke:EK0264_04055, care:LT85_0244

Subsystem: Nitrotoluene degradation